AGORA2 Aeromicrobium massiliense JC14: Pyrimidine synthesis
Organism: Aeromicrobium massiliense JC14
9 reactions and 12 genes.

1. Carbamoyl-Phosphate Synthase (Glutamine-Hydrolysing) (CBPS), EC 6.3.5.5
   2 ATP + L-glutamine + H2O + Bicarbonate → 2 ADP + Carbamoyl phosphate + L-glutamate + 2 H+ + phosphate  (cytosol)
   Genes: HGAM_RS16150 and HGAM_RS16155

2. aspartate carbamoyltransferase (ASPCT), EC 2.1.3.2
   L-aspartate + Carbamoyl phosphate → N-Carbamoyl-L-aspartate + H+ + phosphate  (cytosol)
   Genes: HGAM_RS16140

3. Dihydroorotase (DHORTS), EC 3.5.2.3
   (S)-dihydroorotate + H2O ⇌ N-Carbamoyl-L-aspartate + H+  (cytosol)
   Genes: HGAM_RS16145

4. CTP Synthase (Glutamine) (CTPS2), EC 6.3.4.2
   ATP + L-glutamine + H2O + UTP → ADP + CTP + L-glutamate + 2 H+ + phosphate  (cytosol)
   Genes: HGAM_RS12675

5. dihydoorotic acid dehydrogenase (quinone8) (DHORD2), EC 1.3.5.2
   (S)-dihydroorotate + Ubiquinone-8 → Orotate + Ubiquinol-8  (cytosol)
   Genes: HGAM_RS01460

6. Orotidine-5-phosphate pyrophosphate phosphoribosyltransferase (OROTPT), EC 2.4.2.10
   Orotate + 5-Phospho-alpha-D-ribose 1-diphosphate → Orotidine 5-phosphate + Diphosphate  (cytosol)
   Genes: HGAM_RS05570

7. Orotidine-5-Phosphate Decarboxylase (OMPDC), EC 4.1.1.23
   H+ + Orotidine 5-phosphate → CO2 + UMP  (cytosol)
   Genes: HGAM_RS16160

8. dihydroorotic acid (menaquinone-8) (DHORD5), EC 1.3.5.2
   (S)-dihydroorotate + Menaquinone 8 → Menaquinol 8 + Orotate  (cytosol)
   Genes: HGAM_RS01460

9. yUMP synthetase (YUMPS), EC 4.2.1.70
   alpha-D-Ribose 5-phosphate + uracil ⇌ H2O + Pseudouridine 5-phosphate  (cytosol)
   Genes: (HGAM_RS10220 and HGAM_RS00985) or (unknown gene and HGAM_RS15425 and unknown genes and HGAM_RS12640)

Genes: HGAM_RS16140, HGAM_RS16150, HGAM_RS16155, HGAM_RS12675, HGAM_RS01460, HGAM_RS16145, HGAM_RS16160, HGAM_RS05570, HGAM_RS10220, HGAM_RS00985, HGAM_RS15425, HGAM_RS12640